# Protein biosynthesis > ribosome biogenesis > large ribosomal subunit (LSU) > LSU processome > pre-60S ribosomal subunit nuclear export > NOC export complexes > component NOC3

Organism: Beta vulgaris
Source: MapMan bin assignment (PLAZA 5.0)

Genes assigned to this bin (1):
- EL10Ac2g03277

Identifier: 17.1.2.2.2.1.3
Parent bin: Protein biosynthesis > ribosome biogenesis > large ribosomal subunit (LSU) > LSU processome > pre-60S ribosomal subunit nuclear export > NOC export complexes
